# Pantothenate and CoA biosynthesis - Myxococcus faecalis
KEGG pathway mfae00770
Organism: Myxococcus faecalis (Prokaryotes > Bacteria > Myxococcota > Myxococcus)
The steps and any description are KEGG's general ones. This genome's genes are matched to them by orthology.
Only part of this genome's gene assignments is listed here.
Class: Metabolism > Metabolism of cofactors and vitamins

## Pantothenate biosynthesis, valine/L-aspartate => pantothenate (module M00119, complete in this genome)
1) L-Valine <=> 3-Methyl-2-oxobutanoic acid. L-Valine + 2-Oxoglutarate <=> 3-Methyl-2-oxobutanoic acid + L-Glutamate (R01214, EC 2.6.1.42). Catalysed by branched-chain amino acid aminotransferase: VZP55_35790.
2) 3-Methyl-2-oxobutanoic acid => 2-Dehydropantoate. 5,10-Methylenetetrahydrofolate + 3-Methyl-2-oxobutanoic acid + H2O <=> Tetrahydrofolate + 2-Dehydropantoate (R01226, EC 2.1.2.11). Catalysed by 3-methyl-2-oxobutanoate hydroxymethyltransferase: panB (VZP55_41260).
3) 2-Dehydropantoate <=> (R)-Pantoate. Reaction R02472.
4) New starting compound: L-Aspartate => beta-Alanine. L-Aspartate <=> beta-Alanine + CO2 (R00489, EC 4.1.1.11). Catalysed by aspartate 1-decarboxylase: panD (VZP55_14945).
5) (R)-Pantoate + beta-Alanine => Pantothenate. ATP + (R)-Pantoate + beta-Alanine <=> AMP + Diphosphate + Pantothenate (R02473, EC 6.3.2.1). Catalysed by pantoate--beta-alanine ligase: panC (VZP55_41255).

## Coenzyme A biosynthesis, pantothenate => CoA (module M00120, complete in this genome)
1) Pantothenate => D-4'-Phosphopantothenate. ATP + Pantothenate <=> ADP + D-4'-Phosphopantothenate (R03018, EC 2.7.1.33). Catalysed by type I pantothenate kinase: coaA (VZP55_39585).
2) D-4'-Phosphopantothenate => (R)-4'-Phosphopantothenoyl-L-cysteine. Reaction R04230 or R04231.
3) (R)-4'-Phosphopantothenoyl-L-cysteine => Pantetheine 4'-phosphate. Reaction R03269.
4) Pantetheine 4'-phosphate <=> Dephospho-CoA. ATP + Pantetheine 4'-phosphate <=> Diphosphate + Dephospho-CoA (R03035, EC 2.7.7.3). Catalysed by pantetheine-phosphate adenylyltransferase: coaD (VZP55_22455), coaD (VZP55_30010).
5) Dephospho-CoA => CoA. ATP + Dephospho-CoA <=> ADP + CoA (R00130, EC 2.7.1.24). Catalysed by dephospho-CoA kinase: coaE (VZP55_35600).

## Further reactions
  3-Aminopropanal => beta-Alanine. 3-Aminopropanal + NAD+ + H2O <=> beta-Alanine + NADH + H+ (R00904, EC 1.2.1.3). Catalysed by aldehyde dehydrogenase (NAD+): VZP55_07450.
  Pantetheine 4'-phosphate <=> Dephospho-CoA. Dephospho-CoA + H2O <=> Pantetheine 4'-phosphate + AMP (R03036, EC 3.6.1.9). Catalysed by nucleoside triphosphate diphosphatase: mazG (VZP55_25950).
  CoA + Apo-[acyl-carrier protein] => Acyl-carrier protein + Adenosine 3',5'-bisphosphate. CoA + Apo-[acyl-carrier protein] <=> Adenosine 3',5'-bisphosphate + Acyl-carrier protein (R01625, EC 2.7.8.7). Catalysed by holo-[acyl-carrier protein] synthase: acpS (VZP55_28105).
  Pyruvate => (S)-2-Acetolactate. (S)-2-Acetolactate + CO2 <=> 2 Pyruvate (R00226, EC 2.2.1.6). Catalysed by acetolactate synthase I/II/III large subunit: VZP55_36535.
  Pantetheine => Pantetheine 4'-phosphate. ATP + Pantetheine <=> ADP + Pantetheine 4'-phosphate (R02971, EC 2.7.1.33). Catalysed by type I pantothenate kinase: coaA.
  N-((R)-Pantothenoyl)-L-cysteine => (R)-4'-Phosphopantothenoyl-L-cysteine. ATP + N-((R)-Pantothenoyl)-L-cysteine <=> ADP + (R)-4'-Phosphopantothenoyl-L-cysteine (R04391, EC 2.7.1.33). Catalysed by type I pantothenate kinase: coaA.

## Modules complete in this genome
  Pantothenate biosynthesis, valine/L-aspartate => pantothenate (M00119)
  Coenzyme A biosynthesis, pantothenate => CoA (M00120)
